Organism: Helianthus annuus
Source: MapMan bin assignment (PLAZA 5.0)

Genes assigned to this bin (1):
- HanXRQChr13g0426591

MapMan bin: Protein homeostasis > ubiquitin-proteasome system > membrane-associated protein degradation > ER-associated protein degradation (ERAD) > HRD1 E3 ubiquitin ligase complex > associated plant-specific component EBS7
Identifier: 19.2.4.2.1.5
Parent bin: Protein homeostasis > ubiquitin-proteasome system > membrane-associated protein degradation > ER-associated protein degradation (ERAD) > HRD1 E3 ubiquitin ligase complex
